Organism: Leptospira santarosai str. MOR084. Proteins placed by automatic annotation (unreviewed entries).

Sub-pathway: glutaryl-CoA from L-lysine
Step 6 of 6: dihydrolipoyllysine-residue succinyltransferase (EC 2.3.1.61). Genes: sucB (LEP1GSC179_1768, A0A0E2BFX8)
  N(6)-[(R)-dihydrolipoyl]-L-lysyl-[protein] + succinyl-CoA = N(6)-[(R)-S(8)-succinyldihydrolipoyl]-L-lysyl-[protein] + CoA [RHEA:15213]

Pathway: L-lysine degradation via saccharopine pathway (amino-acid degradation) in Leptospira santarosai str. MOR084.
